Gut microbiome atlas model msp_0536: Methane metabolism
Organism: unclassified Clostridiales 5 (metagenomic species pangenome msp_0536)
9 reactions.
The model file names no subsystems; reactions are grouped by the subsystem or pathway that their identifiers have in BiGG, VMH, KEGG or MetaCyc, so a group may be only a fragment of its pathway.

- H2O + S-Formylglutathione => GSH + Formate + H+ in the cytosol. S-Formylglutathione hydrolase (EC 3.1.2.12), no gene assigned.
- NADP + Formate => NADPH + CO2 in the cytosol. Formate:NADP+ oxidoreductase (EC 1.2.1.43), no gene assigned.
- H2O + Formylmethanofuran <=> Formate + Methanofuran in the cytosol. rxn07849 (EC 1.2.99.5), no gene assigned.
- Coenzyme F420 + H2 => Reduced coenzyme F420 in the cytosol. Hydrogen:(acceptor) oxidoreductase (EC 1.12.98.1), no gene assigned.
- H2O + Acetyl-CoA + 2-Oxoadipate => CoA + H+ + (R)-(homo)2citrate in the cytosol. rxn11858 (EC 4.1.3.-), no gene assigned.
- H2O + Acetyl-CoA + 2-Oxopimelate => CoA + H+ + (R)-(homo)3citrate in the cytosol. rxn11859 (EC 4.1.3.-), no gene assigned.
- ATP + D-fructose-6-phosphate => ADP + D-fructose-1,6-bisphosphate in the cytosol. ATP:D-fructose-6-phosphate 1-phosphotransferase (EC 2.7.1.11), no gene assigned.
- H2O + D-fructose-1,6-bisphosphate => Phosphate + H+ + D-fructose-6-phosphate in the cytosol. D-Fructose-1,6-bisphosphate 1-phosphohydrolase (EC 3.1.3.11), no gene assigned.
- D-fructose-1,6-bisphosphate <=> Glycerone-phosphate + Glyceraldehyde3-phosphate in the cytosol. D-Fructose-1,6-bisphosphate D-glyceraldehyde-3-phosphate-lyase (EC 4.1.2.13), no gene assigned.